HOMOLOGY (hanpo-GEM): Glycine, serine and threonine metabolism
Organism: Ogataea polymorpha
39 reactions and 30 genes.

reaction | equation | compartment | EC | gene rule | PMID
r_0069: 4-hydroxy-L-threonine synthase | 4-(phosphonooxy)-L-threonine + H2O → 4-hydroxy-L-threonine + phosphate | cytoplasm | 4.2.3.1 | Hanpo2_15166 | -
r_0215: aspartate kinase | ATP + L-aspartate → 4-phospho-L-aspartate + ADP | cytoplasm | 2.7.2.4 | Hanpo2_76258 | -
r_0219: aspartate-semialdehyde dehydrogenase | 4-phospho-L-aspartate + H+ + NADPH → L-aspartate 4-semialdehyde + NADP(+) + phosphate | cytoplasm | 1.2.1.11 | Hanpo2_17263 | -
r_0546: homoserine dehydrogenase (NADH) | H+ + L-aspartate 4-semialdehyde + NADH → L-homoserine + NAD | cytoplasm | 1.1.1.3 | Hanpo2_15378 | -
r_0548: homoserine kinase | ATP + L-homoserine → ADP + H+ + O-phospho-L-homoserine | cytoplasm | 2.7.1.39 | Hanpo2_74411 | -
r_1041: threonine synthase | H2O + O-phospho-L-homoserine → L-threonine + phosphate | cytoplasm | 4.2.3.1 | Hanpo2_15166 | -
r_1040: threonine aldolase | L-threonine → acetaldehyde + L-glycine | cytoplasm | 4.1.2.48 | Hanpo2_16983 or Hanpo2_45989 | -
r_0502: glycine hydroxymethyltransferase | L-serine + THF ⇌ 5,10-methylenetetrahydrofolate + H2O + L-glycine | cytoplasm | 2.1.2.1 | Hanpo2_16103 or Hanpo2_24994 | -
r_0547: homoserine dehydrogenase (NADP) | H+ + L-aspartate 4-semialdehyde + NADPH → L-homoserine + NADP(+) | cytoplasm | 1.1.1.3 | Hanpo2_15378 | -
r_0676: L-allo-threonine dehydrogenase | L-allothreonine + NADP(+) ⇌ H+ + L-2-amino-3-oxobutanoate + NADPH | cytoplasm | 1.1.1.381 | Hanpo2_16782 or Hanpo2_52588 | -
r_0690: L-serine dehydrogenase | L-serine + NADP(+) → H+ + L-alpha-formylglycine + NADPH | cytoplasm | 1.1.1.381 | Hanpo2_16782 or Hanpo2_52588 | -
r_0356: diphosphoglyceromutase | 1,3-bisphospho-D-glycerate ⇌ 2,3-bisphospho-D-glyceric acid + H+ | cytoplasm | 5.4.2.11 | Hanpo2_11645 or Hanpo2_82924 | -
r_0503: glycine hydroxymethyltransferase | L-serine + THF ⇌ 5,10-methylenetetrahydrofolate + H2O + L-glycine | mitochondrion | 2.1.2.1 | Hanpo2_16103 or Hanpo2_24994 | -
r_0081: 5-aminolevulinate synthase | H+ + L-glycine + succinyl-CoA → 5-aminolevulinate + CO2 + CoA | mitochondrion | 2.3.1.37 | Hanpo2_17147 | -
r_0675: L-allo-threonine aldolase | L-allothreonine → acetaldehyde + L-glycine | cytoplasm | 4.1.2.48 | Hanpo2_16983 or Hanpo2_45989 | -
r_0693: L-threonine deaminase | L-threonine → 2-oxobutanoate + ammonium | mitochondrion | 4.3.1.19 | Hanpo2_15860 | -
r_0891: phosphoglycerate dehydrogenase | 3-phosphonato-D-glycerate(3-) + NAD → 3-phospho-hydroxypyruvate + H+ + NADH | cytoplasm | 1.1.1.399, 1.1.1.95 | Hanpo2_17060 or Hanpo2_17060 | -
r_0918: phosphoserine transaminase | 3-phospho-hydroxypyruvate + L-glutamate → 2-oxoglutarate + 3-phospho-serine | cytoplasm | 2.6.1.52 | Hanpo2_87507 | -
r_0917: phosphoserine phosphatase (L-serine) | 3-phospho-serine + H2O → L-serine + phosphate | cytoplasm | 3.1.3.3 | Hanpo2_15453 | -
r_1055: tryptophan synthase (indoleglycerol phosphate) | 1-C-(indol-3-yl)glycerol 3-phosphate + L-serine → glyceraldehyde 3-phosphate + H2O + L-tryptophan | cytoplasm | 4.2.1.20 | Hanpo2_17363 | -
t_0058: L-Serine:pyruvate aminotransferase | L-serine + pyruvate → L-alanine + hydroxypyruvate | cytoplasm | 2.6.1.51 | - | - Closed in the default model.
r_0156: alanine glyoxylate aminotransferase | glyoxylate + L-alanine → L-glycine + pyruvate | cytoplasm | 2.6.1.44 | Hanpo2_99179 | -
t_0059: L-Serine:glyoxylate aminotransferase | glyoxylate + L-serine → L-glycine + hydroxypyruvate | cytoplasm | 2.6.1.45 | - | - Closed in the default model.
r_0893: phosphoglycerate mutase | 3-phosphonato-D-glycerate(3-) ⇌ 2-phospho-D-glyceric acid | cytoplasm | 5.4.2.11 | Hanpo2_11645 or Hanpo2_82924 | -
r_0961: pyruvate dehydrogenase | CoA + NAD + pyruvate → acetyl-CoA + CO2 + NADH | mitochondrion | 1.2.4.1, 1.8.1.4, 2.3.1.12 | Hanpo2_15670 and Hanpo2_16822 and Hanpo2_91309 and Hanpo2_16409 and Hanpo2_15951 | -
r_2126: sedoheptulose bisphosphatase | sedoheptulose 1,7-bisphosphate → phosphate + sedoheptulose 7-phosphate | cytoplasm | 3.1.3.37 | Hanpo2_98346 | -
r_2446: PS synthase (1-16:0, 2-16:1), ER membrane | CDP-diacylglycerol (1-16:0, 2-16:1) + L-serine → H+ + CMP + phosphatidyl-L-serine (1-16:0, 2-16:1) | endoplasmic reticulum membrane | 2.7.8.8 | Hanpo2_45710 | -
r_2447: PS synthase (1-16:1, 2-16:1), ER membrane | CDP-diacylglycerol (1-16:1, 2-16:1) + L-serine → H+ + CMP + phosphatidyl-L-serine (1-16:1, 2-16:1) | endoplasmic reticulum membrane | 2.7.8.8 | Hanpo2_45710 | -
r_2448: PS synthase (1-18:0, 2-16:1), ER membrane | CDP-diacylglycerol (1-18:0, 2-16:1) + L-serine → H+ + CMP + phosphatidyl-L-serine (1-18:0, 2-16:1) | endoplasmic reticulum membrane | 2.7.8.8 | Hanpo2_45710 | -
r_2449: PS synthase (1-18:1, 2-16:1), ER membrane | CDP-diacylglycerol (1-18:1, 2-16:1) + L-serine → H+ + CMP + phosphatidyl-L-serine (1-18:1, 2-16:1) | endoplasmic reticulum membrane | 2.7.8.8 | Hanpo2_45710 | -
r_2450: PS synthase (1-16:0, 2-18:1), ER membrane | CDP-diacylglycerol (1-16:0, 2-18:1) + L-serine → H+ + CMP + phosphatidyl-L-serine (1-16:0, 2-18:1) | endoplasmic reticulum membrane | 2.7.8.8 | Hanpo2_45710 | -
r_2451: PS synthase (1-16:1, 2-18:1), ER membrane | CDP-diacylglycerol (1-16:1, 2-18:1) + L-serine → H+ + CMP + phosphatidyl-L-serine (1-16:1, 2-18:1) | endoplasmic reticulum membrane | 2.7.8.8 | Hanpo2_45710 | -
r_2452: PS synthase (1-18:0, 2-18:1), ER membrane | CDP-diacylglycerol (1-18:0, 2-18:1) + L-serine → H+ + CMP + phosphatidyl-L-serine (1-18:0, 2-18:1) | endoplasmic reticulum membrane | 2.7.8.8 | Hanpo2_45710 | -
r_2453: PS synthase (1-18:1, 2-18:1), ER membrane | CDP-diacylglycerol (1-18:1, 2-18:1) + L-serine → H+ + CMP + phosphatidyl-L-serine (1-18:1, 2-18:1) | endoplasmic reticulum membrane | 2.7.8.8 | Hanpo2_45710 | -
r_0505: glycine-cleavage complex (lipoamide) | dihydrolipoamide + NAD → H+ + lipoamide + NADH | mitochondrion | 1.2.4.2, 1.4.4.2, 1.8.1.4, 2.1.2.10, 2.3.1.61 | Hanpo2_17478 and Hanpo2_91309 and Hanpo2_17421 | -
r_0832: oxoglutarate dehydrogenase (lipoamide) | 2-oxoglutarate + H+ + lipoamide → CO2 + S(8)-succinyldihydrolipoamide | mitochondrion | 1.2.4.2, 1.8.1.4, 2.3.1.61 | Hanpo2_17478 and Hanpo2_91309 and Hanpo2_17421 | -
r_0831: oxoglutarate dehydrogenase (dihydrolipoamide S-succinyltransferase) | CoA + S(8)-succinyldihydrolipoamide → dihydrolipoamide + succinyl-CoA | mitochondrion | 1.2.4.2, 1.8.1.4, 2.3.1.61 | Hanpo2_17478 and Hanpo2_91309 and Hanpo2_17421 | -
r_0815: O-succinylhomoserine lyase (L-cysteine) | L-cysteine + O-succinyl-L-homoserine ⇌ H+ + L-cystathionine + succinate | cytoplasm | 4.4.1.1 | Hanpo2_15783 | -
r_0310: cystathionine g-lyase | H2O + L-cystathionine → 2-oxobutanoate + ammonium + L-cysteine | cytoplasm | 4.4.1.1 | - | - Closed in the default model.